Riboflavin biosynthesis in Mariniradius saccharolyticus AK6

Class: Cofactor biosynthesis. Proteins placed by automatic annotation (unreviewed entries).

Sub-pathway: 2-hydroxy-3-oxobutyl phosphate from D-ribulose 5-phosphate
Step 1 of 1: 3,4-dihydroxy-2-butanone-4-phosphate synthase (EC 4.1.99.12); GTP cyclohydrolase II (EC 3.5.4.25). Genes: ribBA (C943_01088, M7Y545)
  D-ribulose 5-phosphate = (2S)-2-hydroxy-3-oxobutyl phosphate + formate + H(+) [RHEA:18457]
  GTP + 4 H2O = 2,5-diamino-6-hydroxy-4-(5-phosphoribosylamino)-pyrimidine + formate + 2 phosphate + 3 H(+) [RHEA:23704]

Sub-pathway: 5-amino-6-(D-ribitylamino)uracil from GTP
Step 2 of 4: diaminohydroxyphosphoribosylaminopyrimidine deaminase (EC 3.5.4.26); 5-amino-6-(5-phosphoribosylamino)uracil reductase (EC 1.1.1.193). Genes: C943_02347 (M7X0Z3)
  2,5-diamino-6-hydroxy-4-(5-phosphoribosylamino)-pyrimidine + H2O + H(+) = 5-amino-6-(5-phospho-D-ribosylamino)uracil + NH4(+) [RHEA:21868]
  5-amino-6-(5-phospho-D-ribitylamino)uracil + NADP(+) = 5-amino-6-(5-phospho-D-ribosylamino)uracil + NADPH + H(+) [RHEA:17845]

Sub-pathway: riboflavin from 2-hydroxy-3-oxobutyl phosphate and 5-amino-6-(D-ribitylamino)uracil
Step 1 of 2: 6,7-dimethyl-8-ribityllumazine synthase (EC 2.5.1.78). Genes: ribH (C943_03225, M7XK77)
  (2S)-2-hydroxy-3-oxobutyl phosphate + 5-amino-6-(D-ribitylamino)uracil = 6,7-dimethyl-8-(1-D-ribityl)lumazine + phosphate + 2 H2O + H(+) [RHEA:26152]
